L-arginine degradation via AST pathway in Vibrio ishigakensis

Class: Amino-acid degradation. Proteins placed by automatic annotation (unreviewed entries).

Sub-pathway: L-glutamate and succinate from L-arginine
Step 2 of 5: N-succinylarginine dihydrolase (EC 3.5.3.23). Genes: astB (JCM19231_4008, A0A0B8NUU1)
  N(2)-succinyl-L-arginine + 2 H2O + 2 H(+) = N(2)-succinyl-L-ornithine + 2 NH4(+) + CO2 [RHEA:19533]
Step 4 of 5: succinylglutamate-semialdehyde dehydrogenase (EC 1.2.1.71). Genes: astD (JCM19231_5244, A0A0B8NZH1)
  N-succinyl-L-glutamate 5-semialdehyde + NAD(+) + H2O = N-succinyl-L-glutamate + NADH + 2 H(+) [RHEA:10812]
